Acetyl-CoA biosynthesis in Blautia wexlerae

Class: Metabolic intermediate biosynthesis. Proteins placed by automatic annotation (unreviewed entries).

Sub-pathway: acetyl-CoA from acetate
Step 1 of 2: acetate kinase (EC 2.7.2.1). Genes: ackA (BWLFYP14_00157, A0A174PD18)
  acetate + ATP = acetyl phosphate + ADP [RHEA:11352]
